Glutathione biosynthesis in Amphibacillus marinus

Class: Sulfur metabolism. Proteins placed by automatic annotation (unreviewed entries).

Sub-pathway: glutathione from L-cysteine and L-glutamate
Step 1 of 2: glutamate--cysteine ligase (EC 6.3.2.2). Genes: SAMN04488134_1106 (A0A1H8R9U2)
  L-cysteine + L-glutamate + ATP = gamma-L-glutamyl-L-cysteine + ADP + phosphate + H(+) [RHEA:13285]
